Pentose phosphate pathway - Vogesella sp. XCS3
KEGG pathway vox00030
Organism: Vogesella sp. XCS3 (Prokaryotes > Bacteria > Betaproteobacteria > Vogesella)
Derived from the reference map by orthology, which does not show that the pathway is active here.
Only part of this genome's gene assignments is listed here.
Class: Metabolism > Carbohydrate metabolism

[Pentose phosphate pathway, non-oxidative phase, fructose-6P => ribose-5P (module M00007, complete in this genome)]
1) D-Fructose 6-phosphate + D-Glyceraldehyde 3-phosphate <=> D-Erythrose 4-phosphate + D-Xylulose 5-phosphate. Reaction R01067.
2) D-Erythrose 4-phosphate + D-Fructose 6-phosphate <=> Sedoheptulose 7-phosphate + D-Glyceraldehyde 3-phosphate. Sedoheptulose 7-phosphate + D-Glyceraldehyde 3-phosphate <=> D-Erythrose 4-phosphate + D-Fructose 6-phosphate (R08575, EC 2.2.1.2). Catalysed by transaldolase: tal (LCH97_13800).
3) Sedoheptulose 7-phosphate + D-Glyceraldehyde 3-phosphate <=> D-Ribose 5-phosphate + D-Xylulose 5-phosphate. Reaction R01641.
4) D-Xylulose 5-phosphate <=> D-Ribulose 5-phosphate. D-Ribulose 5-phosphate <=> D-Xylulose 5-phosphate (R01529, EC 5.1.3.1). Catalysed by ribulose-phosphate 3-epimerase: rpe (LCH97_05295).
5) D-Ribulose 5-phosphate <=> D-Ribose 5-phosphate. D-Ribose 5-phosphate <=> D-Ribulose 5-phosphate (R01056, EC 5.3.1.6). Catalysed by ribose 5-phosphate isomerase A: rpiA (LCH97_07280).

[Entner-Doudoroff pathway, glucose-6P => glyceraldehyde-3P + pyruvate (module M00008, complete in this genome)]
1) beta-D-Glucose 6-phosphate => D-Glucono-1,5-lactone 6-phosphate. beta-D-Glucose 6-phosphate + NADP+ <=> D-Glucono-1,5-lactone 6-phosphate + NADPH + H+ (R02736, EC 1.1.1.363, 1.1.1.49). Catalysed by glucose-6-phosphate 1-dehydrogenase: zwf (LCH97_11700).
2) D-Glucono-1,5-lactone 6-phosphate => 6-Phospho-D-gluconate. D-Glucono-1,5-lactone 6-phosphate + H2O <=> 6-Phospho-D-gluconate (R02035, EC 3.1.1.31). Catalysed by 6-phosphogluconolactonase: pgl (LCH97_11705).
3) 6-Phospho-D-gluconate => 2-Dehydro-3-deoxy-6-phospho-D-gluconate. 6-Phospho-D-gluconate <=> 2-Dehydro-3-deoxy-6-phospho-D-gluconate + H2O (R02036, EC 4.2.1.12). Catalysed by phosphogluconate dehydratase: edd (LCH97_11695).
4) 2-Dehydro-3-deoxy-6-phospho-D-gluconate <=> D-Glyceraldehyde 3-phosphate + Pyruvate. Reaction R05605.

[Pentose phosphate pathway (Pentose phosphate cycle) (module M00004, partly present)]
1) beta-D-Glucose 6-phosphate => D-Glucono-1,5-lactone 6-phosphate. Reaction R02736 (zwf), as in step 1 of module M00008. Alternatively: beta-D-Glucose 6-phosphate + NAD+ <=> D-Glucono-1,5-lactone 6-phosphate + NADH + H+ (R10907, EC 1.1.1.363). Catalysed by glucose-6-phosphate 1-dehydrogenase: zwf.
2) D-Glucono-1,5-lactone 6-phosphate => 6-Phospho-D-gluconate. Reaction R02035 (pgl), as in step 2 of module M00008.
3) 6-Phospho-D-gluconate => D-Ribulose 5-phosphate. Reaction R01528 or R10221.
4) D-Ribulose 5-phosphate <=> D-Xylulose 5-phosphate. Reaction R01529 (rpe), as in step 4 of module M00007.
5) From the product of step 3: D-Ribulose 5-phosphate <=> D-Ribose 5-phosphate. Reaction R01056 (rpiA), as in step 5 of module M00007.
6) D-Ribose 5-phosphate + D-Xylulose 5-phosphate <=> Sedoheptulose 7-phosphate + D-Glyceraldehyde 3-phosphate. Reaction R01641.
7) Sedoheptulose 7-phosphate + D-Glyceraldehyde 3-phosphate <=> D-Erythrose 4-phosphate + D-Fructose 6-phosphate. Reaction R08575 (tal), as in step 2 of module M00007.
8) D-Erythrose 4-phosphate + D-Xylulose 5-phosphate <=> D-Fructose 6-phosphate + D-Glyceraldehyde 3-phosphate. Reaction R01067.
9) D-Fructose 6-phosphate <=> alpha-D-Glucose 6-phosphate. alpha-D-Glucose 6-phosphate <=> D-Fructose 6-phosphate (R13199, EC 5.3.1.9). Catalysed by glucose-6-phosphate isomerase: pgi (LCH97_02915), pgi (LCH97_11720).
10) alpha-D-Glucose 6-phosphate <=> beta-D-Glucose 6-phosphate (R02739, EC 5.3.1.9). Catalysed by glucose-6-phosphate isomerase: pgi.

[Further reactions]
- D-Fructose 1,6-bisphosphate <=> D-Glyceraldehyde 3-phosphate. D-Fructose 1,6-bisphosphate <=> Glycerone phosphate + D-Glyceraldehyde 3-phosphate (R01068, EC 4.1.2.13). Catalysed by fructose-bisphosphate aldolase, class II: fba (LCH97_13410).
- alpha-D-Glucose 6-phosphate <=> beta-D-Fructose 6-phosphate (R02740, EC 5.3.1.9). Catalysed by glucose-6-phosphate isomerase: pgi.
- D-Gluconic acid => 6-Phospho-D-gluconate. ATP + D-Gluconic acid <=> ADP + 6-Phospho-D-gluconate (R01737, EC 2.7.1.12). Catalysed by gluconokinase: LCH97_07765.
- D-Ribose <=> D-Ribose 5-phosphate. ATP + D-Ribose <=> ADP + D-Ribose 5-phosphate (R01051, EC 2.7.1.15). Catalysed by ribokinase: rbsK (LCH97_10515).
- alpha-D-Ribose 1-phosphate <=> D-Ribose 5-phosphate (R01057, EC 5.4.2.2). Catalysed by phosphomannomutase / phosphoglucomutase: LCH97_03415.
- 2-Deoxy-D-ribose 5-phosphate <=> D-Glyceraldehyde 3-phosphate. 2-Deoxy-D-ribose 5-phosphate <=> D-Glyceraldehyde 3-phosphate + Acetaldehyde (R01066, EC 4.1.2.4). Catalysed by deoxyribose-phosphate aldolase: deoC (LCH97_15740).
- Deoxyribose <=> 2-Deoxy-D-ribose 5-phosphate. 2-Deoxy-D-ribose 5-phosphate + ADP <=> Deoxyribose + ATP (R02750, EC 2.7.1.15). Catalysed by ribokinase: rbsK.

[Modules complete in this genome]
- Pentose phosphate pathway, non-oxidative phase, fructose-6P => ribose-5P (M00007)
- Entner-Doudoroff pathway, glucose-6P => glyceraldehyde-3P + pyruvate (M00008)
